Glycine biosynthesis in Tenacibaculum maritimum NCIMB 2154

Class: Amino-acid biosynthesis. Proteins placed by automatic annotation (unreviewed entries).

Sub-pathway: glycine from L-serine
Step 1 of 1: glycine hydroxymethyltransferase (EC 2.1.2.1). Genes: glyA (MARIT_1576, A0A2H1EAM0)
  (6R)-5,10-methylene-5,6,7,8-tetrahydrofolate + glycine + H2O = (6S)-5,6,7,8-tetrahydrofolate + L-serine [RHEA:15481]
